A KEGG organism pathway
Organism: Sphingomonas aliaeris (Prokaryotes > Bacteria > Alphaproteobacteria > Sphingomonas)
Genes are placed on KEGG's reference pathway by orthology. The organism may not use every step.

Reaction sequence 1 (genes listed for only part of it)
Step 1: Propanoyl-CoA => (S)-Methylmalonyl-CoA. ATP + Propanoyl-CoA + HCO3- <=> ADP + Orthophosphate + (S)-Methylmalonyl-CoA (R01859, EC 6.4.1.3). Catalysed by propionyl-CoA carboxylase alpha subunit: H5J25_13160; propionyl-CoA carboxylase beta subunit: H5J25_13200.
Step 2: (S)-Methylmalonyl-CoA <=> (R)-Methylmalonyl-CoA. (R)-Methylmalonyl-CoA <=> (S)-Methylmalonyl-CoA (R02765, EC 5.1.99.1). Catalysed by methylmalonyl-CoA/ethylmalonyl-CoA epimerase: mce (H5J25_13190).
Step 3: (R)-Methylmalonyl-CoA <=> Succinyl-CoA. Reaction R00833. No gene is listed for this step.

Further reactions
- 4-Methyl-2-oxopentanoate + Thiamin diphosphate => 3-Methyl-1-hydroxybutyl-ThPP. 4-Methyl-2-oxopentanoate + Thiamin diphosphate <=> 3-Methyl-1-hydroxybutyl-ThPP + CO2 (R07601, EC 1.2.4.4). Catalysed by 2-oxoisovalerate dehydrogenase E1 component subunit alpha: H5J25_13055; 2-oxoisovalerate dehydrogenase E1 component subunit beta: H5J25_13060.
- 3-Methyl-1-hydroxybutyl-ThPP + Enzyme N6-(lipoyl)lysine <=> [Dihydrolipoyllysine-residue (2-methylpropanoyl)transferase] S-(3-methylbutanoyl)dihydrolipoyllysine + Thiamin diphosphate (R07602, EC 1.2.4.4). Catalysed by 2-oxoisovalerate dehydrogenase E1 component subunit alpha: H5J25_13055; 2-oxoisovalerate dehydrogenase E1 component subunit beta: H5J25_13060.
- Enzyme N6-(dihydrolipoyl)lysine => Enzyme N6-(lipoyl)lysine. Enzyme N6-(dihydrolipoyl)lysine + NAD+ <=> Enzyme N6-(lipoyl)lysine + NADH + H+ (R07618, EC 1.8.1.4). Catalysed by dihydrolipoyl dehydrogenase: lpdA (H5J25_03675), lpdA (H5J25_10805).
- 3-Methylbutanoyl-CoA => 3-Methylcrotonyl-CoA. 3-Methylbutanoyl-CoA + FAD <=> 3-Methylcrotonyl-CoA + FADH2 (R04095, EC 1.3.8.4, 1.3.8.7). Catalysed by acyl-CoA dehydrogenase: H5J25_02405, H5J25_11745, H5J25_11785, H5J25_13045; isovaleryl-CoA dehydrogenase: H5J25_03160.
- 3-Methylcrotonyl-CoA => 3-Methylglutaconyl-CoA. ATP + 3-Methylcrotonyl-CoA + HCO3- <=> ADP + Orthophosphate + 3-Methylglutaconyl-CoA (R04138, EC 6.4.1.4). Catalysed by 3-methylcrotonyl-CoA carboxylase alpha subunit: H5J25_03170.
- L-Leucine <=> 4-Methyl-2-oxopentanoate. L-Leucine + H2O + NAD+ <=> 4-Methyl-2-oxopentanoate + Ammonia + NADH + H+ (R01088, EC 1.4.1.9). Catalysed by leucine dehydrogenase: H5J25_05760.
- 3-Methyl-2-oxobutanoic acid + Thiamin diphosphate => 2-Methyl-1-hydroxypropyl-ThPP. 3-Methyl-2-oxobutanoic acid + Thiamin diphosphate <=> 2-Methyl-1-hydroxypropyl-ThPP + CO2 (R07599, EC 1.2.4.4). Catalysed by 2-oxoisovalerate dehydrogenase E1 component subunit alpha: H5J25_13055; 2-oxoisovalerate dehydrogenase E1 component subunit beta: H5J25_13060.
- 2-Methyl-1-hydroxypropyl-ThPP + Enzyme N6-(lipoyl)lysine <=> [Dihydrolipoyllysine-residue (2-methylpropanoyl)transferase] S-(2-methylpropanoyl)dihydrolipoyllysine + Thiamin diphosphate (R07600, EC 1.2.4.4). Catalysed by 2-oxoisovalerate dehydrogenase E1 component subunit alpha: H5J25_13055; 2-oxoisovalerate dehydrogenase E1 component subunit beta: H5J25_13060.
- (S)-3-Methyl-2-oxopentanoic acid + Thiamin diphosphate => 2-Methyl-1-hydroxybutyl-ThPP. (S)-3-Methyl-2-oxopentanoic acid + Thiamin diphosphate <=> 2-Methyl-1-hydroxybutyl-ThPP + CO2 (R07603, EC 1.2.4.4). Catalysed by 2-oxoisovalerate dehydrogenase E1 component subunit alpha: H5J25_13055; 2-oxoisovalerate dehydrogenase E1 component subunit beta: H5J25_13060.
- Enzyme N6-(lipoyl)lysine + 2-Methyl-1-hydroxybutyl-ThPP => [Dihydrolipoyllysine-residue (2-methylpropanoyl)transferase] S-(2-methylbutanoyl)dihydrolipoyllysine + Thiamin diphosphate. 2-Methyl-1-hydroxybutyl-ThPP + Enzyme N6-(lipoyl)lysine <=> [Dihydrolipoyllysine-residue (2-methylpropanoyl)transferase] S-(2-methylbutanoyl)dihydrolipoyllysine + Thiamin diphosphate (R07604, EC 1.2.4.4). Catalysed by 2-oxoisovalerate dehydrogenase E1 component subunit alpha: H5J25_13055; 2-oxoisovalerate dehydrogenase E1 component subunit beta: H5J25_13060.
- (S)-2-Methylbutanoyl-CoA => 2-Methylbut-2-enoyl-CoA. (S)-2-Methylbutanoyl-CoA + Acceptor <=> 2-Methylbut-2-enoyl-CoA + Reduced acceptor (R03172, EC 1.3.8.7). Catalysed by acyl-CoA dehydrogenase: H5J25_02405, H5J25_11745, H5J25_11785, H5J25_13045.
- 2-Methylbut-2-enoyl-CoA => (2S,3S)-3-Hydroxy-2-methylbutanoyl-CoA. (2S,3S)-3-Hydroxy-2-methylbutanoyl-CoA <=> 2-Methylbut-2-enoyl-CoA + H2O (R04204, EC 4.2.1.17). Catalysed by enoyl-CoA hydratase: H5J25_16600.
- Acetyl-CoA <=> Acetoacetyl-CoA. 2 Acetyl-CoA <=> CoA + Acetoacetyl-CoA (R00238, EC 2.3.1.9). Catalysed by acetyl-CoA C-acetyltransferase: H5J25_08020, H5J25_08390, H5J25_13145, H5J25_15980.
- 2-Methylpropanoyl-CoA => 2-Methylprop-2-enoyl-CoA. 2-Methylpropanoyl-CoA + Acceptor <=> 2-Methylprop-2-enoyl-CoA + Reduced acceptor (R02661, EC 1.3.8.7). Catalysed by acyl-CoA dehydrogenase: H5J25_02405, H5J25_11745, H5J25_11785, H5J25_13045.
- 2-Methylprop-2-enoyl-CoA => (S)-3-Hydroxyisobutyryl-CoA. 2-Methylprop-2-enoyl-CoA + H2O <=> (S)-3-Hydroxyisobutyryl-CoA (R04224, EC 4.2.1.17). Catalysed by enoyl-CoA hydratase: H5J25_16600.
- (S)-3-Hydroxyisobutyrate <=> (S)-Methylmalonate semialdehyde. (S)-3-Hydroxyisobutyrate + NAD+ <=> (S)-Methylmalonate semialdehyde + NADH + H+ (R05066, EC 1.1.1.31). Catalysed by 3-hydroxyisobutyrate dehydrogenase: H5J25_10885, mmsB (H5J25_16595).
- (S)-Methylmalonate semialdehyde => Methylmalonate. (S)-Methylmalonate semialdehyde + NAD+ + H2O <=> Methylmalonate + NADH + H+ (R03869, EC 1.2.1.3). Catalysed by aldehyde dehydrogenase (NAD+): H5J25_08120.
- 3-Methylcrotonyl-CoA <=> 3-Hydroxyisovaleryl-CoA. 3-Hydroxyisovaleryl-CoA <=> 3-Methylcrotonyl-CoA + H2O (R04137, EC 4.2.1.17). Catalysed by enoyl-CoA hydratase: H5J25_16600.
- Acetoacetate <=> Acetoacetyl-CoA. Succinyl-CoA + Acetoacetate <=> Succinate + Acetoacetyl-CoA (R00410, EC 2.8.3.5). Catalysed by 3-oxoacid CoA-transferase subunit A: H5J25_07720; 3-oxoacid CoA-transferase subunit B: H5J25_07710.
- L-Valine <=> 3-Methyl-2-oxobutanoic acid. L-Valine + H2O + NAD+ <=> 3-Methyl-2-oxobutanoic acid + Ammonia + NADH + H+ (R01434, EC 1.4.1.9). Catalysed by leucine dehydrogenase: H5J25_05760.
- 2-Methyl-3-oxopropanoate => Propanoyl-CoA. 2-Methyl-3-oxopropanoate + CoA + NAD+ <=> Propanoyl-CoA + CO2 + NADH + H+ (R00922, EC 1.2.1.27). Catalysed by malonate-semialdehyde dehydrogenase (acetylating) / methylmalonate-semialdehyde dehydrogenase: H5J25_16620.

This pathway is Valine, leucine and isoleucine degradation - Sphingomonas aliaeris.
KEGG pathway sari00280
Class: Metabolism > Amino acid metabolism
